Organism: Homo sapiens
Modification: phosphorylation
Evidence: text mining, prediction, high-throughput screens or automatic expansion of pathway diagrams; not curated as such by hand; the effect may be indirect

Proteins and sites reported downstream:
JUN: Ser63 [REACH; PMID 19010914]

Upstream protein: TNFRSF10B
Protein name: Tumor necrosis factor receptor superfamily member 10B